7,8-dihydroneopterin triphosphate biosynthesis in Balaenoptera musculus

Class: Cofactor biosynthesis. Proteins placed by automatic annotation (unreviewed entries).

Sub-pathway: 7,8-dihydroneopterin triphosphate from GTP
Step 1 of 1: GTP cyclohydrolase I (EC 3.5.4.16). Genes: GCH1 (A0A8B8WME5)
  GTP + H2O = 7,8-dihydroneopterin 3'-triphosphate + formate + H(+) [RHEA:17473]
